Glycerol degradation via glycerol kinase pathway in Peribacillus saganii

Class: Polyol metabolism. Proteins placed by automatic annotation (unreviewed entries).

Sub-pathway: sn-glycerol 3-phosphate from glycerol
Step 1 of 1: glycerol kinase (EC 2.7.1.30). Genes: glpK (D0469_14000, A0A372LLC9)
  glycerol + ATP = sn-glycerol 3-phosphate + ADP + H(+) [RHEA:21644]

Sub-pathway: glycerone phosphate from sn-glycerol 3-phosphate (anaerobic route)
Step 1 of 1: glycerol-3-phosphate dehydrogenase (EC 1.1.5.3). Genes: D0469_14005 (A0A372LMM1)
  a quinone + sn-glycerol 3-phosphate = dihydroxyacetone phosphate + a quinol [RHEA:18977]
